# Ubiquinone and other terpenoid-quinone biosynthesis - Sphingobium chlorophenolicum
KEGG pathway sch00130
Organism: Sphingobium chlorophenolicum (Prokaryotes > Bacteria > Alphaproteobacteria > Sphingobium)
Derived from the reference map by orthology, which does not show that the pathway is active here.
Class: Metabolism > Metabolism of cofactors and vitamins

Ubiquinone biosynthesis, prokaryotes, chorismate (+ polyprenyl-PP) => ubiquinol (module M00117, partly present):
1. Chorismate <=> 4-Hydroxybenzoate. Reaction R01302. No gene is listed for this step.
2. 4-Hydroxybenzoate + all-trans-Polyprenyl diphosphate => 4-Hydroxy-3-polyprenylbenzoate. all-trans-Polyprenyl diphosphate + 4-Hydroxybenzoate <=> 4-Hydroxy-3-polyprenylbenzoate + Diphosphate (R05000, EC 2.5.1.39). Catalysed by 4-hydroxybenzoate polyprenyltransferase: Sphch_2072.
3. 4-Hydroxy-3-polyprenylbenzoate => 2-Polyprenylphenol. Reaction R04985. No gene is listed for this step.
4. 2-Polyprenylphenol => 2-Polyprenyl-6-hydroxyphenol. Reaction R08768. No gene is listed for this step.
5. 2-Polyprenyl-6-hydroxyphenol => 2-Polyprenyl-6-methoxyphenol. 2-Polyprenyl-6-hydroxyphenol + S-Adenosyl-L-methionine <=> 2-Polyprenyl-6-methoxyphenol + S-Adenosyl-L-homocysteine (R08769, EC 2.1.1.222). Catalysed by 2-polyprenyl-6-hydroxyphenyl methylase / 3-demethylubiquinone-9 3-methyltransferase: Sphch_1614.
6. 2-Polyprenyl-6-methoxyphenol => 2-Methoxy-6-all-trans-polyprenyl-1,4-benzoquinol. 2-Polyprenyl-6-methoxyphenol + Oxygen <=> 2-Methoxy-6-all-trans-polyprenyl-1,4-benzoquinol + H2O (R12658, EC 1.14.13.-). Catalysed by 2-octaprenyl-6-methoxyphenol hydroxylase: Sphch_2019.
7. 2-Methoxy-6-all-trans-polyprenyl-1,4-benzoquinol => 5-Methoxy-2-methyl-3-(all-trans-polyprenyl)benzene-1,4-diol. S-Adenosyl-L-methionine + 2-Methoxy-6-all-trans-polyprenyl-1,4-benzoquinol <=> S-Adenosyl-L-homocysteine + 5-Methoxy-2-methyl-3-(all-trans-polyprenyl)benzene-1,4-diol (R09737, EC 2.1.1.201). Catalysed by demethylmenaquinone methyltransferase / 2-methoxy-6-polyprenyl-1,4-benzoquinol methylase: Sphch_2915.
8. 5-Methoxy-2-methyl-3-(all-trans-polyprenyl)benzene-1,4-diol => 3-Demethylubiquinol. 5-Methoxy-2-methyl-3-(all-trans-polyprenyl)benzene-1,4-diol + Reduced acceptor + Oxygen <=> 3-Demethylubiquinol + Acceptor + H2O (R12067, EC 1.14.99.60). Catalysed by 3-demethoxyubiquinol 3-hydroxylase: Sphch_1908.
9. 3-Demethylubiquinol => Ubiquinol. S-Adenosyl-L-methionine + 3-Demethylubiquinol <=> S-Adenosyl-L-homocysteine + Ubiquinol (R12657, EC 2.1.1.64). Catalysed by 2-polyprenyl-6-hydroxyphenyl methylase / 3-demethylubiquinone-9 3-methyltransferase: Sphch_1614.

Further reactions:
* Demethylmenaquinol => Menaquinol. Demethylmenaquinol + S-Adenosyl-L-methionine <=> Menaquinol + S-Adenosyl-L-homocysteine (R09736, EC 2.1.1.163). Catalysed by demethylmenaquinone methyltransferase / 2-methoxy-6-polyprenyl-1,4-benzoquinol methylase: Sphch_2915.
* Phylloquinone => Phylloquinol. Phylloquinone + NADH + H+ <=> Phylloquinol + NAD+ (R03816, EC 1.6.5.2). Catalysed by NAD(P)H dehydrogenase (quinone): Sphch_0258, Sphch_2507.
* Links 2-Polyprenyl-3-methyl-6-methoxy-1,4-benzoquinone and 2-Polyprenyl-3-methyl-5-hydroxy-6-methoxy-1,4-benzoquinone. 2-Polyprenyl-3-methyl-6-methoxy-1,4-benzoquinone + Reduced acceptor + Oxygen <=> 2-Polyprenyl-3-methyl-5-hydroxy-6-methoxy-1,4-benzoquinone + Acceptor + H2O (R08775, EC 1.14.13.-). Catalysed by 3-demethoxyubiquinol 3-hydroxylase: Sphch_1908.
* Menaquinone => Menaquinol. Menaquinone + H+ + NADH <=> Menaquinol + NAD+ (R02964, EC 1.6.5.2). Catalysed by NAD(P)H dehydrogenase (quinone): Sphch_0258, Sphch_2507.
* 3-(4-Hydroxyphenyl)pyruvate => Homogentisate. 3-(4-Hydroxyphenyl)pyruvate + Oxygen <=> Homogentisate + CO2 (R02521, EC 1.13.11.27). Catalysed by 4-hydroxyphenylpyruvate dioxygenase: Sphch_3215.
* 2-Polyprenyl-6-methoxyphenol + Oxygen <=> 2-Polyprenyl-6-methoxy-1,4-benzoquinone + H2O (R08773, EC 1.14.13.-). Catalysed by 2-octaprenyl-6-methoxyphenol hydroxylase: Sphch_2019.
* 2-Polyprenyl-6-methoxy-1,4-benzoquinone + S-Adenosyl-L-methionine <=> 2-Polyprenyl-3-methyl-6-methoxy-1,4-benzoquinone + S-Adenosyl-L-homocysteine (R08774). Catalysed by demethylmenaquinone methyltransferase / 2-methoxy-6-polyprenyl-1,4-benzoquinol methylase: Sphch_2915.
